alanine biosynthesis I

Organism: Yersinia pestis CO92
Source: YPES214092Cyc 21.5 (computationally predicted pathway/genome database)

Reaction steps:
1. L-glutamate + 3-methyl-2-oxobutanoate <=> L-valine + 2-oxoglutarate (EC 2.6.1.42; BRANCHED-CHAINAMINOTRANSFERVAL-RXN)
   enzyme: branched-chain amino acid aminotransferase, encoded by ilvE (YPO3899)
2. pyruvate + L-valine => L-alanine + 3-methyl-2-oxobutanoate (EC 2.6.1.66; VALINE-PYRUVATE-AMINOTRANSFER-RXN)
   enzyme: valine--pyruvate transaminase, encoded by avtA (YPO4082)
3. L-alanine => D-alanine (EC 5.1.1.1; ALARACECAT-RXN)
   enzyme: alanine racemase, encoded by alr (YPO1687), alr (YPO0321)

Genes (3): YPO_RS20590, YPO_RS21525, alr

Identifier: ALANINE-VALINESYN-PWY
Pathway class: L-alanine Biosynthesis
Part of: superpathway of alanine biosynthesis
Linked pathways: 3-methyl-2-oxobutanoate -> valine biosynthesis
Evidence: computational
